A KEGG organism pathway
Organism: Enterobacter bugandensis (Prokaryotes > Bacteria > Enterobacteria > Enterobacter)
Genes are placed on KEGG's reference pathway by orthology. The organism may not use every step.

## Reaction sequence 1
(1) L-Valine <=> 3-Methyl-2-oxobutanoic acid. L-Valine + 2-Oxoglutarate <=> 3-Methyl-2-oxobutanoic acid + L-Glutamate (R01214, EC 2.6.1.42). Catalysed by branched-chain amino acid aminotransferase: ilvE (FAI37_07505).
(2) 3-Methyl-2-oxobutanoic acid => 2-Dehydropantoate. 5,10-Methylenetetrahydrofolate + 3-Methyl-2-oxobutanoic acid + H2O <=> Tetrahydrofolate + 2-Dehydropantoate (R01226, EC 2.1.2.11). Catalysed by 3-methyl-2-oxobutanoate hydroxymethyltransferase: panB (FAI37_02715).
(3) 2-Dehydropantoate <=> (R)-Pantoate. (R)-Pantoate + NADP+ <=> 2-Dehydropantoate + NADPH + H+ (R02472, EC 1.1.1.169). Catalysed by 2-dehydropantoate 2-reductase: FAI37_00960, panE (FAI37_01620).
(4) New starting compound: L-Aspartate => beta-Alanine. L-Aspartate <=> beta-Alanine + CO2 (R00489, EC 4.1.1.11). Catalysed by aspartate 1-decarboxylase: panD (FAI37_02725).
(5) (R)-Pantoate + beta-Alanine => Pantothenate. ATP + (R)-Pantoate + beta-Alanine <=> AMP + Diphosphate + Pantothenate (R02473, EC 6.3.2.1). Catalysed by pantoate--beta-alanine ligase: panC (FAI37_02720).

## Reaction sequence 2
(1) Pantothenate => D-4'-Phosphopantothenate. ATP + Pantothenate <=> ADP + D-4'-Phosphopantothenate (R03018, EC 2.7.1.33). Catalysed by type I pantothenate kinase: coaA (FAI37_05595).
(2) D-4'-Phosphopantothenate => (R)-4'-Phosphopantothenoyl-L-cysteine. CTP + D-4'-Phosphopantothenate + L-Cysteine <=> CMP + Diphosphate + (R)-4'-Phosphopantothenoyl-L-cysteine (R04231, EC 6.3.2.5). Catalysed by phosphopantothenoylcysteine decarboxylase / phosphopantothenate---cysteine ligase: coaBC (FAI37_06120).
(3) (R)-4'-Phosphopantothenoyl-L-cysteine => Pantetheine 4'-phosphate. (R)-4'-Phosphopantothenoyl-L-cysteine <=> Pantetheine 4'-phosphate + CO2 (R03269, EC 4.1.1.36). Catalysed by phosphopantothenoylcysteine decarboxylase / phosphopantothenate---cysteine ligase: coaBC.
(4) Pantetheine 4'-phosphate <=> Dephospho-CoA. ATP + Pantetheine 4'-phosphate <=> Diphosphate + Dephospho-CoA (R03035, EC 2.7.7.3). Catalysed by pantetheine-phosphate adenylyltransferase: coaD (FAI37_06095).
(5) Dephospho-CoA => CoA. ATP + Dephospho-CoA <=> ADP + CoA (R00130, EC 2.7.1.24). Catalysed by dephospho-CoA kinase: coaE (FAI37_02915).

## Further reactions
  3-Aminopropanal => beta-Alanine. 3-Aminopropanal + NAD+ + H2O <=> beta-Alanine + NADH + H+ (R00904, EC 1.2.1.3). Catalysed by aldehyde dehydrogenase (NAD+): FAI37_03795.
  Pantetheine 4'-phosphate <=> Dephospho-CoA. Dephospho-CoA + H2O <=> Pantetheine 4'-phosphate + AMP (R03036, EC 3.6.1.9). Catalysed by nucleoside triphosphate diphosphatase: mazG (FAI37_11270).
  CoA + Apo-[acyl-carrier protein] => Acyl-carrier protein + Adenosine 3',5'-bisphosphate. CoA + Apo-[acyl-carrier protein] <=> Adenosine 3',5'-bisphosphate + Acyl-carrier protein (R01625, EC 2.7.8.7, 2.7.8.-). Catalysed by holo-[acyl-carrier protein] synthase: FAI37_12390; enterobactin synthetase component D / holo-[acyl-carrier protein] synthase: entD (FAI37_00770); 4'-phosphopantetheinyl transferase: acpT (FAI37_08155).
  Acyl-carrier protein => Pantetheine 4'-phosphate + Apo-[acyl-carrier protein]. Acyl-carrier protein + H2O <=> Pantetheine 4'-phosphate + Apo-[acyl-carrier protein] (R01623, EC 3.1.4.14). Catalysed by acyl carrier protein phosphodiesterase: acpH (FAI37_01725).
  Pyruvate => (S)-2-Acetolactate. (S)-2-Acetolactate + CO2 <=> 2 Pyruvate (R00226, EC 2.2.1.6). Catalysed by acetolactate synthase I/II/III large subunit: alsS (FAI37_00890), ilvI (FAI37_03035), ilvB (FAI37_06490), FAI37_07495, FAI37_10715; acetolactate synthase I/III small subunit: ilvN (FAI37_03030), ilvN (FAI37_06485); acetolactate synthase II small subunit: ilvM (FAI37_07500).
  (S)-2-Acetolactate => (R)-2,3-Dihydroxy-3-methylbutanoate. (R)-2,3-Dihydroxy-3-methylbutanoate + NADP+ <=> (S)-2-Acetolactate + NADPH + H+ (R04439, EC 1.1.1.86). Catalysed by ketol-acid reductoisomerase: ilvC (FAI37_07525).
  (R)-2,3-Dihydroxy-3-methylbutanoate => 3-Methyl-2-oxobutanoic acid. (R)-2,3-Dihydroxy-3-methylbutanoate <=> 3-Methyl-2-oxobutanoic acid + H2O (R04441, EC 4.2.1.9). Catalysed by dihydroxy-acid dehydratase: ilvD (FAI37_07510).
  3-Ureidopropionate => beta-Alanine. 3-Ureidopropionate + H2O <=> beta-Alanine + CO2 + Ammonia (R00905, EC 3.5.1.6). Catalysed by beta-ureidopropionase / N-carbamoyl-L-amino-acid hydrolase: FAI37_17640.
  Pantetheine => Pantetheine 4'-phosphate. ATP + Pantetheine <=> ADP + Pantetheine 4'-phosphate (R02971, EC 2.7.1.33). Catalysed by type I pantothenate kinase: coaA.
  N-((R)-Pantothenoyl)-L-cysteine => (R)-4'-Phosphopantothenoyl-L-cysteine. ATP + N-((R)-Pantothenoyl)-L-cysteine <=> ADP + (R)-4'-Phosphopantothenoyl-L-cysteine (R04391, EC 2.7.1.33). Catalysed by type I pantothenate kinase: coaA.

The pathway described above: Pantothenate and CoA biosynthesis - Enterobacter bugandensis
KEGG pathway ebg00770
Class: Metabolism > Metabolism of cofactors and vitamins

## Modules complete in this genome
  Valine/isoleucine biosynthesis, pyruvate => valine / 2-oxobutanoate => isoleucine (M00019)
  Pantothenate biosynthesis, valine/L-aspartate => pantothenate (M00119)
  Coenzyme A biosynthesis, pantothenate => CoA (M00120)
